Phosphatidylglycerol biosynthesis in Marinobacter psychrophilus

Class: Phospholipid metabolism. Proteins placed by automatic annotation (unreviewed entries).

Sub-pathway: phosphatidylglycerol from CDP-diacylglycerol
Step 2 of 2: phosphatidylglycerophosphatase (EC 3.1.3.27). Genes: ABA45_03735 (A0A0H4I9C8)
  a 1,2-diacyl-sn-glycero-3-phospho-(1'-sn-glycero-3'-phosphate) + H2O = a 1,2-diacyl-sn-glycero-3-phospho-(1'-sn-glycerol) + phosphate [RHEA:33751]
